Coenzyme metabolism > chlorophyll metabolism
Triticum aestivum, MapMan bin assignment (PLAZA 5.0)

Identifier: 7.13
Parent bin: Coenzyme metabolism
Child terms with annotated genes: Coenzyme metabolism > chlorophyll metabolism > chlorophyll biosynthesis (52); Coenzyme metabolism > chlorophyll metabolism > chlorophyll catabolism (44); Coenzyme metabolism > chlorophyll metabolism > chlorophyll homeostasis (2)

Coenzyme metabolism > chlorophyll metabolism > chlorophyll biosynthesis (52):
LOC123085767, LOC123098018, LOC123138239, LOC100037649, LOC123150581, LOC123123406, LOC123129081, LOC123092236, LOC123072674, LOC123181728, LOC123111857, LOC123191057, LOC123047424, LOC123063545, LOC780623, LOC123078110, LOC123092721, LOC123091168, LOC123128382, LOC123088190, LOC123139971, LOC123129079, LOC123187682, LOC123051777, TraesCS2D03G1257500,
LOC123146248, TraesCS4A03G0615900, LOC123061037, LOC123055219, LOC123069628, LOC100415829, LOC100415830, LOC123097574, LOC123181244, LOC123080857, LOC123052740, LOC123103648, LOC123160945, LOC123164936, LOC123078196, LOC123166960, LOC123156871, LOC123113899, LOC123105590, LOC123047417, TraesCS4D03G0155400, LOC123121425, LOC123061131, LOC123122747, LOC123043911,
LOC123149231, LOC123085862

Coenzyme metabolism > chlorophyll metabolism > chlorophyll catabolism (44):
LOC101290687, LOC123054126, LOC123055433, LOC123056208, LOC123057940, LOC123060773, LOC123064963, LOC123069340, LOC123077378, LOC123077855, LOC123087057, LOC123087369, LOC123088137, LOC123095605, LOC123095931, LOC123098772, LOC123104541, LOC123104759, LOC123112817, LOC123122300, LOC123125412, LOC123125413, LOC123129881, LOC123129900, LOC123130453,
LOC123130847, LOC123133036, LOC123133595, LOC123133947, LOC123138406, LOC123139674, LOC123142922, LOC123144040, LOC123147814, LOC123156353, LOC123159277, LOC123164229, LOC123164662, LOC123175465, LOC123181851, LOC123191256, TraesCS4B03G0013400, TraesCS6B03G0025700, TraesCS6D03G0018600

Coenzyme metabolism > chlorophyll metabolism > chlorophyll homeostasis (2):
- LOC123093991 (uncharacterized LOC123093991)
- LOC123106150 (uncharacterized LOC123106150)
